Organism: Mus musculus
Source: Rat Genome Database Pathway Ontology annotations
Evidence codes: ISO sequence orthology

Genes annotated directly (1):
- Egfr (epidermal growth factor receptor): ISO from SMPDB; ISO PMID:19733976

Pathway: gefitinib pharmacodynamics pathway
The pathway of gefitinib-target interactions and of the biochemical or physiological responses to drug. Gefitinib is the first selective inhibitor of EGFR whose mutations within the tyrosine kinase domain have been associated with hyperactive epidermal growth factor signaling in non-small cell lung cancers. Genetic variations can cause differences in the response of the organism to the drug.
Identifier: PW:0000871
Parent terms: is a gefitinib drug pathway
